# Sulfur relay system - Diaphorobacter sp. HDW4A
KEGG pathway dih04122
Organism: Diaphorobacter sp. HDW4A (Prokaryotes > Bacteria > Betaproteobacteria > Diaphorobacter)
Projected from a reference pathway through KEGG orthologs, so not all of it need apply to this organism.
Class: Genetic Information Processing > Folding, sorting and degradation

Interactions and regulation (reference wiring, genes placed by orthology):
- G7047_12055 [iscS] activates G7047_16055 [TST]/G7047_06315 [TST].
- G7047_12055 [iscS] activates G7047_15380 [tusA].
- moaD binds moeB.
- moaD activates G7047_01570 [MOCS2B].
- G7047_12055 [iscS] activates moeB.

Genes:
- G7047_12055: IscS subfamily cysteine desulfurase [K04487; EC 2.8.1.7]
- G7047_16055: sulfurtransferase [K01011; EC 2.8.1.1, 2.8.1.2]
- G7047_06315: sulfurtransferase [K01011; EC 2.8.1.1, 2.8.1.2]
- G7047_15380: sulfurtransferase TusA family protein [K04085; EC 2.8.1.-]
- mnmA (G7047_25225): tRNA 2-thiouridine(34) synthase MnmA [K00566; EC 2.8.1.13]
- G7047_01570: molybdenum cofactor biosynthesis protein MoaE [K03635; EC 2.8.1.12]
- moaA (G7047_07450): GTP 3',8-cyclase MoaA [K03639; EC 4.1.99.22]
- moaD (G7047_01530): molybdopterin converting factor subunit 1 [K03636]
- moeB (G7047_28955): molybdopterin-synthase adenylyltransferase MoeB [K21029; EC 2.7.7.80]
- moaC (G7047_25915): cyclic pyranopterin monophosphate synthase MoaC [K03637; EC 4.6.1.17]
- mog (G7047_14940): molybdopterin adenylyltransferase [K03831; EC 2.7.7.75]
- thiS (G7047_11585): sulfur carrier protein ThiS [K03154]
